A KEGG organism pathway
Organism: Arthrobacter citreus (Prokaryotes > Bacteria > Actinomycetota > Arthrobacter)
Projected from a reference pathway through KEGG orthologs, so not all of it need apply to this organism.

## Reaction sequence 1
1) Phosphatidate => CDP-diacylglycerol. CTP + Phosphatidate <=> Diphosphate + CDP-diacylglycerol (R01799, EC 2.7.7.41). Catalysed by phosphatidate cytidylyltransferase: HPK19_09505.
2) CDP-diacylglycerol => Phosphatidylserine. CDP-diacylglycerol + L-Serine <=> CMP + Phosphatidylserine (R01800, EC 2.7.8.8). Catalysed by CDP-diacylglycerol---serine O-phosphatidyltransferase: pssA (HPK19_03560), pssA (HPK19_05045).
3) Phosphatidylserine => Phosphatidylethanolamine. Phosphatidylserine <=> Phosphatidylethanolamine + CO2 (R02055, EC 4.1.1.65). Catalysed by phosphatidylserine decarboxylase: HPK19_23925.

## Further reactions
* 1,2-Diacyl-sn-glycerol => Phosphatidate. ATP + 1,2-Diacyl-sn-glycerol <=> ADP + Phosphatidate (R02240, EC 2.7.1.107). Catalysed by diacylglycerol kinase (ATP): HPK19_19845.
* sn-Glycero-3-phosphocholine => sn-Glycerol 3-phosphate + Choline. sn-Glycero-3-phosphocholine + H2O <=> Choline + sn-Glycerol 3-phosphate (R01030, EC 3.1.4.46). Catalysed by glycerophosphoryl diester phosphodiesterase: HPK19_01710, HPK19_08715.
* sn-Glycerol 3-phosphate <=> Glycerone phosphate. sn-Glycerol 3-phosphate + NAD+ <=> Glycerone phosphate + NADH + H+ (R00842, EC 1.1.1.94). Catalysed by glycerol-3-phosphate dehydrogenase (NAD(P)+): HPK19_02870, HPK19_22320.
* 1-Acyl-sn-glycerol 3-phosphate => Phosphatidate. Phosphatidate + CoA <=> 1-Acyl-sn-glycerol 3-phosphate + Acyl-CoA (R02241, EC 2.3.1.51). Catalysed by 1-acyl-sn-glycerol-3-phosphate acyltransferase: HPK19_03715.
* sn-Glycerol 3-phosphate <=> Glycerone phosphate. sn-Glycerol 3-phosphate + NADP+ <=> Glycerone phosphate + NADPH + H+ (R00844, EC 1.1.1.94). Catalysed by glycerol-3-phosphate dehydrogenase (NAD(P)+): HPK19_02870, HPK19_22320.
* sn-Glycerol 3-phosphate <=> Glycerone phosphate. sn-Glycerol 3-phosphate + FAD <=> Glycerone phosphate + FADH2 (R00848, EC 1.1.5.3). Catalysed by glycerol-3-phosphate dehydrogenase: HPK19_13810.
* sn-Glycerol 3-phosphate => 1-Acyl-sn-glycerol 3-phosphate. Acyl phosphate + sn-Glycerol 3-phosphate <=> 1-Acyl-sn-glycerol 3-phosphate + Orthophosphate (R12241, EC 2.3.1.275). Catalysed by acyl phosphate:glycerol-3-phosphate acyltransferase: plsY (HPK19_07330).
* sn-Glycero-3-phosphoethanolamine => Ethanolamine + sn-Glycerol 3-phosphate. sn-Glycero-3-phosphoethanolamine + H2O <=> Ethanolamine + sn-Glycerol 3-phosphate (R01470, EC 3.1.4.46). Catalysed by glycerophosphoryl diester phosphodiesterase: HPK19_01710, HPK19_08715.
* CDP-diacylglycerol => Phosphatidylglycerophosphate. CDP-diacylglycerol + sn-Glycerol 3-phosphate <=> CMP + Phosphatidylglycerophosphate (R01801, EC 2.7.8.5). Catalysed by CDP-diacylglycerol---glycerol-3-phosphate 3-phosphatidyltransferase: pgsA (HPK19_09295).
* Phosphatidylglycerophosphate => Phosphatidylglycerol. Phosphatidylglycerophosphate + H2O <=> Phosphatidylglycerol + Orthophosphate (R02029, EC 3.1.3.27). Catalysed by phosphatidylglycerophosphatase: HPK19_23935.
* Phosphatidylglycerol => Cardiolipin. 2 Phosphatidylglycerol <=> Cardiolipin + Glycerol (R07390, EC 2.7.8.-). Catalysed by cardiolipin synthase A/B: cls (HPK19_17150), cls (HPK19_19135).

This pathway is Glycerophospholipid metabolism - Arthrobacter citreus.
KEGG pathway acit00564
Class: Metabolism > Lipid metabolism

## Modules complete in this genome
* Phosphatidylethanolamine (PE) biosynthesis, PA => PS => PE (M00093)
